L-phenylalanine degradation in Nitratireductor indicus C115

Class: Amino-acid degradation. Proteins placed by automatic annotation (unreviewed entries).

Sub-pathway: acetoacetate and fumarate from L-phenylalanine
Step 4 of 6: homogentisate 1,2-dioxygenase (EC 1.13.11.5). Genes: hmgA (NA8A_17098, K2P1J2)
  homogentisate + O2 = 4-maleylacetoacetate + H(+) [RHEA:15449]
